Valine, leucine and isoleucine biosynthesis - Laceyella sacchari
KEGG pathway lfb00290
Organism: Laceyella sacchari (Prokaryotes > Bacteria > Bacilli > Laceyella)
The steps and any description are KEGG's general ones. This genome's genes are matched to them by orthology.
Class: Metabolism > Amino acid metabolism

Valine/isoleucine biosynthesis, pyruvate => valine / 2-oxobutanoate => isoleucine (module M00019, complete in this genome)
Step 1: Pyruvate => (S)-2-Acetolactate. (S)-2-Acetolactate + CO2 <=> 2 Pyruvate (R00226, EC 2.2.1.6). Catalysed by acetolactate synthase I/II/III large subunit: ilvB (C1X05_10200); acetolactate synthase I/III small subunit: ilvN (C1X05_10195).
Step 2: (S)-2-Acetolactate <=> 3-Hydroxy-3-methyl-2-oxobutanoic acid (R05071, EC 1.1.1.86). Catalysed by ketol-acid reductoisomerase: C1X05_10190.
Step 3: 3-Hydroxy-3-methyl-2-oxobutanoic acid <=> (R)-2,3-Dihydroxy-3-methylbutanoate. (R)-2,3-Dihydroxy-3-methylbutanoate + NADP+ <=> 3-Hydroxy-3-methyl-2-oxobutanoic acid + NADPH + H+ (R04440, EC 1.1.1.86). Catalysed by ketol-acid reductoisomerase: C1X05_10190.
  Alternative to steps 2-3: (S)-2-Acetolactate => (R)-2,3-Dihydroxy-3-methylbutanoate. (R)-2,3-Dihydroxy-3-methylbutanoate + NADP+ <=> (S)-2-Acetolactate + NADPH + H+ (R04439, EC 1.1.1.86). Catalysed by ketol-acid reductoisomerase: C1X05_10190.
Step 4: (R)-2,3-Dihydroxy-3-methylbutanoate => 3-Methyl-2-oxobutanoic acid. (R)-2,3-Dihydroxy-3-methylbutanoate <=> 3-Methyl-2-oxobutanoic acid + H2O (R04441, EC 4.2.1.9). Catalysed by dihydroxy-acid dehydratase: ilvD (C1X05_10180).
Step 5: 3-Methyl-2-oxobutanoic acid => L-Valine. L-Valine + 2-Oxoglutarate <=> 3-Methyl-2-oxobutanoic acid + L-Glutamate (R01214, EC 2.6.1.42). Catalysed by branched-chain amino acid aminotransferase: ilvE (C1X05_06220).
Step 6: New starting compound: 2-Oxobutanoate => (S)-2-Aceto-2-hydroxybutanoate. Pyruvate + 2-Oxobutanoate <=> (S)-2-Aceto-2-hydroxybutanoate + CO2 (R08648, EC 2.2.1.6). Catalysed by acetolactate synthase I/II/III large subunit: ilvB; acetolactate synthase I/III small subunit: ilvN.
Step 7: (S)-2-Aceto-2-hydroxybutanoate <=> (R)-3-Hydroxy-3-methyl-2-oxopentanoate (R05069, EC 1.1.1.86). Catalysed by ketol-acid reductoisomerase: C1X05_10190.
Step 8: (R)-3-Hydroxy-3-methyl-2-oxopentanoate <=> (R)-2,3-Dihydroxy-3-methylpentanoate. (R)-2,3-Dihydroxy-3-methylpentanoate + NADP+ <=> (R)-3-Hydroxy-3-methyl-2-oxopentanoate + NADPH + H+ (R05068, EC 1.1.1.86). Catalysed by ketol-acid reductoisomerase: C1X05_10190.
Step 9: (R)-2,3-Dihydroxy-3-methylpentanoate => (S)-3-Methyl-2-oxopentanoic acid. (R)-2,3-Dihydroxy-3-methylpentanoate <=> (S)-3-Methyl-2-oxopentanoic acid + H2O (R05070, EC 4.2.1.9). Catalysed by dihydroxy-acid dehydratase: ilvD.
Step 10: (S)-3-Methyl-2-oxopentanoic acid => L-Isoleucine. L-Isoleucine + 2-Oxoglutarate <=> (S)-3-Methyl-2-oxopentanoic acid + L-Glutamate (R02199, EC 2.6.1.42). Catalysed by branched-chain amino acid aminotransferase: ilvE.

Leucine biosynthesis, 2-oxoisovalerate => 2-oxoisocaproate (module M00432, complete in this genome)
Step 1: 3-Methyl-2-oxobutanoic acid + Acetyl-CoA => alpha-Isopropylmalate. alpha-Isopropylmalate + CoA <=> Acetyl-CoA + 3-Methyl-2-oxobutanoic acid + H2O (R01213, EC 2.3.3.13). Catalysed by 2-isopropylmalate synthase: C1X05_06225.
Step 2: alpha-Isopropylmalate <=> (2R,3S)-3-Isopropylmalate. alpha-Isopropylmalate <=> 2-Isopropylmaleate + H2O (R03968, EC 4.2.1.33). Catalysed by 3-isopropylmalate/(R)-2-methylmalate dehydratase large subunit: leuC (C1X05_06235); 3-isopropylmalate/(R)-2-methylmalate dehydratase small subunit: leuD (C1X05_06240). Then: (2R,3S)-3-Isopropylmalate <=> 2-Isopropylmaleate + H2O (R04001, EC 4.2.1.33). Catalysed by 3-isopropylmalate/(R)-2-methylmalate dehydratase large subunit: leuC; 3-isopropylmalate/(R)-2-methylmalate dehydratase small subunit: leuD.
Step 3: (2R,3S)-3-Isopropylmalate => 4-Methyl-2-oxopentanoate. (2R,3S)-3-Isopropylmalate + NAD+ <=> (2S)-2-Isopropyl-3-oxosuccinate + NADH + H+ (R04426, EC 1.1.1.85). Catalysed by 3-isopropylmalate dehydrogenase: leuB (C1X05_06230). Then: 4-Methyl-2-oxopentanoate + CO2 <=> (2S)-2-Isopropyl-3-oxosuccinate (R01652). Non-enzymatic.

Isoleucine biosynthesis, pyruvate => 2-oxobutanoate (module M00535, partly present)
Step 1: Pyruvate => (R)-2-Methylmalate. Reaction R07399. No gene is listed for this step.
Step 2: (R)-2-Methylmalate => 2-Methylmaleate. (R)-2-Methylmalate <=> 2-Methylmaleate + H2O (R03896, EC 4.2.1.35). Catalysed by 3-isopropylmalate/(R)-2-methylmalate dehydratase large subunit: leuC; 3-isopropylmalate/(R)-2-methylmalate dehydratase small subunit: leuD.
Step 3: 2-Methylmaleate => D-erythro-3-Methylmalate. 2-Methylmaleate + H2O <=> D-erythro-3-Methylmalate (R03898, EC 4.2.1.35). Catalysed by 3-isopropylmalate/(R)-2-methylmalate dehydratase large subunit: leuC; 3-isopropylmalate/(R)-2-methylmalate dehydratase small subunit: leuD.
Step 4: D-erythro-3-Methylmalate => 2-Oxobutanoate. 2-Oxobutanoate + CO2 + NADH + H+ <=> D-erythro-3-Methylmalate + NAD+ (R00994, EC 1.1.1.85). Catalysed by 3-isopropylmalate dehydrogenase: leuB.

Further reactions
  L-Threonine => 2-Oxobutanoate. L-Threonine <=> 2-Oxobutanoate + Ammonia (R00996, EC 4.3.1.19). Catalysed by threonine dehydratase: C1X05_10185.
  3-Methyl-2-oxobutanoic acid => L-Valine. L-Valine + H2O + NAD+ <=> 3-Methyl-2-oxobutanoic acid + Ammonia + NADH + H+ (R01434, EC 1.4.1.9). Catalysed by leucine dehydrogenase: C1X05_06715.
  (S)-3-Methyl-2-oxopentanoic acid => L-Isoleucine. L-Isoleucine + NAD+ + H2O <=> (S)-3-Methyl-2-oxopentanoic acid + Ammonia + NADH + H+ (R02196, EC 1.4.1.9). Catalysed by leucine dehydrogenase: C1X05_06715.
  L-Leucine <=> 4-Methyl-2-oxopentanoate. L-Leucine + H2O + NAD+ <=> 4-Methyl-2-oxopentanoate + Ammonia + NADH + H+ (R01088, EC 1.4.1.9). Catalysed by leucine dehydrogenase: C1X05_06715.
  L-Leucine <=> 4-Methyl-2-oxopentanoate. L-Leucine + 2-Oxoglutarate <=> 4-Methyl-2-oxopentanoate + L-Glutamate (R01090, EC 2.6.1.42). Catalysed by branched-chain amino acid aminotransferase: ilvE.

Modules complete in this genome
  Valine/isoleucine biosynthesis, pyruvate => valine / 2-oxobutanoate => isoleucine (M00019)
  Isoleucine biosynthesis, threonine => 2-oxobutanoate => isoleucine (M00570)
  Leucine biosynthesis, 2-oxoisovalerate => 2-oxoisocaproate (M00432)
